altered lipoprotein metabolic pathway
Mus musculus, Rat Genome Database Pathway Ontology annotations

Those lipoprotein metabolic pathways that deviate from what their normal course should be. Aberrant lipoprotein metabolic pathways, alone or in combination with other pathways underlie several diseases.

Identifier: PW:0000484
Parent terms: is a lipoprotein metabolic pathway; is a altered lipid metabolic pathway
Child terms with annotated genes: altered reverse cholesterol transport pathway (1)
Evidence codes: ISS sequence or structural similarity

Genes annotated directly (7):
- Apoa4 (apolipoprotein A-IV): ISS PMID:16011471
- Apoc3 (apolipoprotein C-III): ISS PMID:10073946
- Apoc2 (apolipoprotein C2): ISS PMID:10073946
- Apoe (apolipoprotein E): ISS PMID:16011471
- Apoc1 (apolipoprotein C-I): ISS PMID:10073946
- Apob (apolipoprotein B): ISS PMID:16011471
- Apoa1 (apolipoprotein A-I): ISS PMID:16011471

Further genes annotated to more specific terms (1):
Abca1
